Pathway: Nicotinate and nicotinamide metabolism - Paracoccus liaowanqingii
KEGG pathway plia00760
Organism: Paracoccus liaowanqingii (Prokaryotes > Bacteria > Alphaproteobacteria > Paracoccus)
Genes are placed on KEGG's reference pathway by orthology. The organism may not use every step.
Only part of this genome's gene assignments is listed here.
Class: Metabolism > Metabolism of cofactors and vitamins

Reactions:
- Maleic acid <=> Fumarate (R01087, EC 5.2.1.1). Catalysed by maleate isomerase: E4191_06405.
- Nicotinate D-ribonucleotide <=> Deamino-NAD+. ATP + Nicotinate D-ribonucleotide <=> Diphosphate + Deamino-NAD+ (R03005, EC 2.7.7.18). Catalysed by nicotinate-nucleotide adenylyltransferase: E4191_06610.
- Deamino-NAD+ => NAD+. ATP + Deamino-NAD+ + Ammonia <=> AMP + Diphosphate + NAD+ (R00189, EC 6.3.1.5). Catalysed by NAD+ synthase: E4191_01790.
- Succinate semialdehyde => Succinate. Succinate semialdehyde + NAD+ + H2O <=> Succinate + NADH + H+ (R00713, EC 1.2.1.16). Catalysed by succinate-semialdehyde dehydrogenase / glutarate-semialdehyde dehydrogenase: E4191_01685, E4191_05905.
- Succinate semialdehyde => Succinate. Succinate semialdehyde + NADP+ + H2O <=> Succinate + NADPH + H+ (R00714, EC 1.2.1.16, 1.2.1.79). Catalysed by succinate-semialdehyde dehydrogenase / glutarate-semialdehyde dehydrogenase: E4191_01685, E4191_05905.
- Nicotinate D-ribonucleotide <=> Nicotinate. Nicotinate D-ribonucleotide + Diphosphate + ADP + Orthophosphate <=> Nicotinate + 5-Phospho-alpha-D-ribose 1-diphosphate + ATP + H2O + H+ (R01724, EC 6.3.4.21). Catalysed by nicotinate phosphoribosyltransferase: pncB (E4191_14600).
- Nicotinate D-ribonucleotide => Nicotinate D-ribonucleoside. Nicotinate D-ribonucleotide + H2O <=> Nicotinate D-ribonucleoside + Orthophosphate (R03346, EC 3.1.3.5). Catalysed by 5'/3'-nucleotidase: surE (E4191_12770); 5'-nucleotidase / UDP-sugar diphosphatase: E4191_06605.
- Nicotinate D-ribonucleoside <=> Nicotinate. Nicotinate D-ribonucleoside + Orthophosphate <=> Nicotinate + alpha-D-Ribose 1-phosphate + H+ (R02295, EC 2.4.2.1). Catalysed by purine-nucleoside phosphorylase: E4191_02590.
- Deamino-NAD+ => Nicotinate D-ribonucleotide. Deamino-NAD+ + H2O <=> AMP + Nicotinate D-ribonucleotide (R03004, EC 3.6.1.9). Catalysed by nucleoside triphosphate diphosphatase: mazG (E4191_11530).
- Nicotinamide => Nicotinate. Nicotinamide + H2O <=> Nicotinate + Ammonia (R01268, EC 3.5.1.19). Catalysed by nicotinamidase/pyrazinamidase: pncA (E4191_14595).
- NAD+ => Nicotinamide D-ribonucleotide. NAD+ + H2O <=> AMP + Nicotinamide D-ribonucleotide (R00103, EC 3.6.1.9). Catalysed by nucleoside triphosphate diphosphatase: mazG.
- Nicotinamide D-ribonucleotide <=> NAD+. ATP + Nicotinamide D-ribonucleotide <=> Diphosphate + NAD+ (R00137, EC 2.7.7.18). Catalysed by nicotinate-nucleotide adenylyltransferase: E4191_06610.
- NAD+ => NADP+. ATP + NAD+ <=> ADP + NADP+ (R00104, EC 2.7.1.23). Catalysed by NAD+ kinase: E4191_07160.
- NAD+ <=> NADP+. NADPH + NAD+ + H+ <=> NADP+ + NADH + H+ (R13176, EC 7.1.1.1). Catalysed by proton-translocating NAD(P)+ transhydrogenase subunit alpha: E4191_07325; proton-translocating NAD(P)+ transhydrogenase subunit beta: E4191_07330.
- Nicotinamide D-ribonucleotide => Nicotinate D-ribonucleotide. Nicotinamide D-ribonucleotide + H2O <=> Nicotinate D-ribonucleotide + Ammonia (R02322, EC 3.5.1.42). Catalysed by nicotinamide-nucleotide amidase: E4191_05400.
- Nicotinamide D-ribonucleotide => Nicotinamide-beta-riboside. Nicotinamide D-ribonucleotide + H2O <=> Nicotinamide-beta-riboside + Orthophosphate (R02323, EC 3.1.3.5). Catalysed by 5'/3'-nucleotidase: surE; 5'-nucleotidase / UDP-sugar diphosphatase: E4191_06605.
- Nicotinamide-beta-riboside <=> Nicotinamide. Nicotinamide-beta-riboside + Orthophosphate <=> Nicotinamide + alpha-D-Ribose 1-phosphate (R02294, EC 2.4.2.1). Catalysed by purine-nucleoside phosphorylase: E4191_02590.
